Isoprenoid biosynthesis in Gryllotalpicola protaetiae 2DFW10M-5

Genome GCF_003627055.1 (Actinomycetota); 11 of 18 orthologous groups present.

- GlpA, Glycerol-3-phosphate dehydrogenase (COG0578; EC 1.1.5.3): D7I44_RS05570 (WP_120788578.1, 592 aa)
  a quinone + sn-glycerol 3-phosphate = dihydroxyacetone phosphate + a quinol
- GpsA, Glycerol-3-phosphate dehydrogenase (COG0240; EC 1.1.1.94): D7I44_RS00560 (WP_245979845.1, 375 aa)
  (1) sn-glycerol 3-phosphate + NAD(+) = dihydroxyacetone phosphate + NADH + H(+). (2) sn-glycerol 3-phosphate + NADP(+) = dihydroxyacetone phosphate + NADPH + H(+)
- DAK1, Dihydroxyacetone kinase (COG2376; EC 2.7.1.29;EC 2.7.1.121): D7I44_RS05555 (WP_120788575.1, 216 aa), D7I44_RS05560 (WP_120788576.1, 332 aa)
  dihydroxyacetone + ATP = dihydroxyacetone phosphate + ADP + H(+); dihydroxyacetone + phosphoenolpyruvate = dihydroxyacetone phosphate + pyruvate
- LldD, Isopentenyl-diphosphate delta-isomerase (COG1304; EC 5.3.3.2): D7I44_RS02460 (WP_120788033.1, 411 aa)
  isopentenyl diphosphate = dimethylallyl diphosphate
- Dxr, 1-deoxy-D-xylulose 5-phosphate reductoisomerase (COG0743; EC 1.1.1.267): D7I44_RS13535 (WP_120789982.1, 361 aa)
  2-C-methyl-D-erythritol 4-phosphate + NADP(+) = 1-deoxy-D-xylulose 5-phosphate + NADPH + H(+)
- IspA, Geranylgeranyl pyrophosphate synthase (COG0142; EC 2.5.1.10): D7I44_RS10095 (WP_120789384.1, 346 aa), D7I44_RS15240 (WP_120790275.1, 367 aa)
  isopentenyl diphosphate + (2E)-geranyl diphosphate = (2E,6E)-farnesyl diphosphate + diphosphate
- IspD, 2-C-methyl-D-erythritol 4-phosphate cytidylyltransferase (COG1211; EC 2.7.7.60): D7I44_RS04415 (WP_245980018.1, 378 aa)
  2-C-methyl-D-erythritol 4-phosphate + CTP + H(+) = 4-CDP-2-C-methyl-D-erythritol + diphosphate
- IspE, 4-diphosphocytidyl-2-C-methyl-D-erythritol 2-phosphate synthase (COG1947; EC 2.7.1.148): D7I44_RS03495 (WP_120788209.1, 312 aa)
  4-CDP-2-C-methyl-D-erythritol + ATP = 4-CDP-2-C-methyl-D-erythritol 2-phosphate + ADP + H(+)
- IspF, 2-C-methyl-D-erythritol 2,4-cyclodiphosphate synthase (COG0245; EC 4.6.1.12): D7I44_RS04415 (WP_245980018.1, 378 aa)
  4-CDP-2-C-methyl-D-erythritol 2-phosphate = 2-C-methyl-D-erythritol 2,4-cyclic diphosphate + CMP
- IspG, 4-hydroxy-3-methylbut-2-enyl diphosphate synthase IspG/GcpE (COG0821; EC 1.17.7.1;EC 1.17.7.3): D7I44_RS13550 (WP_181445569.1, 384 aa)
  (2E)-4-hydroxy-3-methylbut-2-enyl diphosphate + 2 oxidized [2Fe-2S]-[ferredoxin] + H2O = 2-C-methyl-D-erythritol 2,4-cyclic diphosphate + 2 reduced [2Fe-2S]-[ferredoxin] + H(+); (2E)-4-hydroxy-3-methylbut-2-enyl diphosphate + oxidized [flavodoxin] + H2O + 2 H(+) = 2-C-methyl-D-erythritol 2,4-cyclic diphosphate + reduced [flavodoxin]
- IspH, 4-Hydroxy-3-methylbut-2-enyl diphosphate reductase IspH (COG0761; EC 1.17.7.4): D7I44_RS02980 (WP_120790767.1, 343 aa)
  (1) isopentenyl diphosphate + 2 oxidized [2Fe-2S]-[ferredoxin] + H2O = (2E)-4-hydroxy-3-methylbut-2-enyl diphosphate + 2 reduced [2Fe-2S]-[ferredoxin] + 2 H(+). (2) dimethylallyl diphosphate + 2 oxidized [2Fe-2S]-[ferredoxin] + H2O = (2E)-4-hydroxy-3-methylbut-2-enyl diphosphate + 2 reduced [2Fe-2S]-[ferredoxin] + 2 H(+)
Not found in this genome: GldA (COG0371), PksG (COG3425), HMG1 (COG1257), ERG12 (COG1577), ERG8 (COG3890), MVD1 (COG3407), Idi (COG1443)
